Lelliottia_amnigena_S22_bc22__testmultiplegenomes_RAST_fbamodel_SEED_model (TheMEMOLab/SalmonMicrobialGenomeAtlas_SMGA): Propanoate metabolism
Organism: Lelliottia amnigena
8 reactions and 18 genes.
The model file names no subsystems; reactions are grouped by the subsystem or pathway that their identifiers have in BiGG, VMH, KEGG or MetaCyc, so a group may be only a fragment of its pathway.

1. propanoyl CoA formate C propanoyltransferase (rxn04794_c0), EC 2.3.1.-, 2.3.1.54
   CoA + 2-Oxobutyrate ⇌ Formate + Propionyl-CoA  (cytosol_0)
   Genes: (Lelliottia_amnigena_S22_bc22__testmultiplegenomes.RAST.CDS.939 or Lelliottia_amnigena_S22_bc22__testmultiplegenomes.RAST.CDS.3037 or Lelliottia_amnigena_S22_bc22__testmultiplegenomes.RAST.CDS.847) or Lelliottia_amnigena_S22_bc22__testmultiplegenomes.RAST.CDS.3037

2. propanoyl CoA phosphate propanoyltransferase (rxn00670_c0), EC 2.3.1.-, 2.3.1.222, 2.3.1.8
   Phosphate + Propionyl-CoA ⇌ CoA + Propionyl phosphate  (cytosol_0)
   Genes: Lelliottia_amnigena_S22_bc22__testmultiplegenomes.RAST.CDS.3878

3. ATP propanoate phosphotransferase (rxn00985_c0), EC 2.7.2.1, 2.7.2.15
   ATP + Propionate ⇌ ADP + Propionyl phosphate  (cytosol_0)
   Genes: Lelliottia_amnigena_S22_bc22__testmultiplegenomes.RAST.CDS.3036

4. glycerone phosphate phosphate lyase methylglyoxal forming (rxn00748_c0), EC 4.2.3.3
   Glycerone-phosphate → Phosphate + 2-Oxopropanal  (cytosol_0)
   Genes: Lelliottia_amnigena_S22_bc22__testmultiplegenomes.RAST.CDS.777

5. aldose reductase (methylglyoxal) (rxn01832_c0), EC 1.1.1.-
   NADPH + H+ + 2-Oxopropanal ⇌ NADP + Acetol  (cytosol_0)
   Genes: Lelliottia_amnigena_S22_bc22__testmultiplegenomes.RAST.CDS.3155 or Lelliottia_amnigena_S22_bc22__testmultiplegenomes.RAST.CDS.3156

6. Propionyladenylate CoA propionyltransferase (rxn00675_c0), EC 6.2.1.1, 6.2.1.17
   CoA + Propionyladenylate → AMP + H+ + Propionyl-CoA  (cytosol_0)
   Genes: Lelliottia_amnigena_S22_bc22__testmultiplegenomes.RAST.CDS.2031

7. (2S,3R)-3-Hydroxybutane-1,2,3-tricarboxylate hydro-lyase (rxn03061_c0), EC 4.2.1.99
   Methylisocitrate ⇌ H2O + cis-2-Methylaconitate  (cytosol_0)
   Genes: Lelliottia_amnigena_S22_bc22__testmultiplegenomes.RAST.CDS.1576 or Lelliottia_amnigena_S22_bc22__testmultiplegenomes.RAST.CDS.4650 or Lelliottia_amnigena_S22_bc22__testmultiplegenomes.RAST.CDS.4648

8. Propane-1,3-diol:NAD+ 1-oxidoreductase (rxn01710_c0), EC 1.1.1.1, 1.1.1.202
   NADH + H+ + Propanal ⇌ NAD + Optal  (cytosol_0)
   Genes: Lelliottia_amnigena_S22_bc22__testmultiplegenomes.RAST.CDS.4536 or Lelliottia_amnigena_S22_bc22__testmultiplegenomes.RAST.CDS.4537 or Lelliottia_amnigena_S22_bc22__testmultiplegenomes.RAST.CDS.2179 or Lelliottia_amnigena_S22_bc22__testmultiplegenomes.RAST.CDS.461 or Lelliottia_amnigena_S22_bc22__testmultiplegenomes.RAST.CDS.460 or Lelliottia_amnigena_S22_bc22__testmultiplegenomes.RAST.CDS.2933

Genes: Lelliottia_amnigena_S22_bc22__testmultiplegenomes.RAST.CDS.939, Lelliottia_amnigena_S22_bc22__testmultiplegenomes.RAST.CDS.3037, Lelliottia_amnigena_S22_bc22__testmultiplegenomes.RAST.CDS.847, Lelliottia_amnigena_S22_bc22__testmultiplegenomes.RAST.CDS.777, Lelliottia_amnigena_S22_bc22__testmultiplegenomes.RAST.CDS.3878, Lelliottia_amnigena_S22_bc22__testmultiplegenomes.RAST.CDS.3036, Lelliottia_amnigena_S22_bc22__testmultiplegenomes.RAST.CDS.2031, Lelliottia_amnigena_S22_bc22__testmultiplegenomes.RAST.CDS.1576, Lelliottia_amnigena_S22_bc22__testmultiplegenomes.RAST.CDS.4650, Lelliottia_amnigena_S22_bc22__testmultiplegenomes.RAST.CDS.4648, Lelliottia_amnigena_S22_bc22__testmultiplegenomes.RAST.CDS.3155, Lelliottia_amnigena_S22_bc22__testmultiplegenomes.RAST.CDS.3156, Lelliottia_amnigena_S22_bc22__testmultiplegenomes.RAST.CDS.4536, Lelliottia_amnigena_S22_bc22__testmultiplegenomes.RAST.CDS.4537, Lelliottia_amnigena_S22_bc22__testmultiplegenomes.RAST.CDS.2179, Lelliottia_amnigena_S22_bc22__testmultiplegenomes.RAST.CDS.461, Lelliottia_amnigena_S22_bc22__testmultiplegenomes.RAST.CDS.460, Lelliottia_amnigena_S22_bc22__testmultiplegenomes.RAST.CDS.2933